Akkermansia muciniphila EB-AMDK-33

Carbohydrate-active enzymes of this genome, by CAZy family (locus or protein name [GenBank protein]).
Taxonomy ID: 239935
Lineage: cellular organisms; Bacteria; Pseudomonadati; PVC group; Verrucomicrobiota; Verrucomicrobiia; Verrucomicrobiales; Akkermansiaceae; Akkermansia
Glycoside Hydrolases (GH) in 56 proteins; GlycosylTransferases (GT) in 50 proteins; Polysaccharide Lyases (PL) in 1 proteins; Carbohydrate Esterases (CE) in 4 proteins; Carbohydrate-Binding Modules (CBM) in 7 proteins

GH2 (6): C5O12_09030 [QHV21769.1]; C5O12_04680 [QHV20995.1]; C5O12_03105 [QHV22293.1]; C5O12_09035 [QHV21770.1]; C5O12_01890 [QHV20495.1]; C5O12_09025 [QHV21768.1]
GH3 (1): C5O12_11375 [QHV22184.1]
GH13 (1): C5O12_08910 [QHV21746.1]
GH16 (2): C5O12_11370 [QHV22183.1]; C5O12_04175 [QHV20906.1]
GH20 (11): C5O12_02380 [QHV20586.1]; C5O12_10825 [QHV22082.1]; C5O12_11540 [QHV22212.1]; C5O12_10830 [QHV22083.1]; C5O12_11630 [QHV22228.1]; C5O12_09810 [QHV21905.1]; C5O12_05850 [QHV21195.1]; C5O12_10365 [QHV22004.1]; C5O12_02245 [QHV20562.1]; C5O12_04980 [QHV22326.1]; C5O12_09045 [QHV21772.1]
GH27 (1): C5O12_06720 [QHV21353.1]
GH29 (3): C5O12_00045 [QHV20170.1]; C5O12_02360 [QHV20582.1]; C5O12_06680 [QHV21346.1]
GH29+CBM32 (1): C5O12_04830 (fragment) [QHV21017.1]
GH31 (1): C5O12_10110 [QHV21960.1]
GH31+CBM32 (1): C5O12_05685 [QHV21170.1]
GH33 (2): C5O12_09935 [QHV21929.1]; C5O12_03545 [QHV20797.1]
GH35 (1): C5O12_04420 [QHV20951.1]
GH35+CBM32 (1): C5O12_09155 [QHV21792.1]
GH36 (3): C5O12_02990 [QHV20699.1]; C5O12_01435 [QHV20424.1]; C5O12_04900 [QHV21030.1]
GH43 (1): C5O12_04040 [QHV20885.1]
GH57 (1): C5O12_10100 [QHV21958.1]
GH63 (1): C5O12_07125 [QHV21422.1]
GH77 (1): C5O12_08825 [QHV21729.1]
GH84 (2): C5O12_00345 [QHV20223.1]; C5O12_02440 (fragment) [QHV20598.1]
GH89 (2): C5O12_00385 [QHV20230.1]; C5O12_06920 [QHV21387.1]
GH95 (2): C5O12_06325 [QHV21284.1]; C5O12_01285 [QHV20394.1]
GH97 (1): C5O12_07750 (fragment) [QHV21537.1]
GH105 (1): C5O12_04955 [QHV21041.1]
GH109 (2): C5O12_05265 [QHV21095.1]; C5O12_00085 [QHV20177.1]
GH110 (1): C5O12_08000 [QHV21580.1]
GH115 (2): C5O12_08420 (fragment) [QHV21660.1]; C5O12_08425 (fragment) [QHV21661.1]
GH177 (1): C5O12_06870 [QHV21382.1]
GH181 (1): C5O12_08435 [QHV21662.1]
GT2 (17): C5O12_06060 [QHV21234.1]; C5O12_04350 [QHV20938.1]; C5O12_11245 [QHV22159.1]; C5O12_11225 [QHV22155.1]; C5O12_08615 [QHV22371.1]; C5O12_11310 [QHV22172.1]; C5O12_03595 [QHV20806.1]; C5O12_05375 [QHV21117.1]; C5O12_09565 [QHV21864.1]; C5O12_02895 [QHV20682.1]; C5O12_03590 [QHV20805.1]; C5O12_11290 [QHV22168.1]; C5O12_05390 [QHV21120.1]; C5O12_11235 [QHV22157.1]; C5O12_08610 [QHV21689.1]; C5O12_05365 [QHV21115.1]; C5O12_04335 [QHV20935.1]
GT4 (8): C5O12_11280 [QHV22166.1]; C5O12_11260 [QHV22162.1]; C5O12_02600 [QHV20626.1]; C5O12_11255 [QHV22161.1]; C5O12_04360 [QHV20940.1]; C5O12_10105 [QHV21959.1]; C5O12_06100 [QHV21242.1]; C5O12_11285 [QHV22167.1]
GT8 (3): C5O12_04330 [QHV20934.1]; C5O12_05355 [QHV21113.1]; C5O12_03600 [QHV20807.1]
GT9 (1): C5O12_04340 [QHV20936.1]
GT10 (1): C5O12_04365 [QHV20941.1]
GT11 (2): C5O12_05370 [QHV21116.1]; C5O12_06435 [QHV21301.1]
GT19 (1): C5O12_11030 [QHV22122.1]
GT26 (1): C5O12_05035 [QHV21051.1]
GT28 (2): C5O12_05530 [QHV21145.1]; C5O12_03815 (MurG) [QHV20845.1]
GT30 (1): C5O12_02770 [QHV20659.1]
GT32 (1): C5O12_06440 [QHV21302.1]
GT35 (1): C5O12_01545 [QHV20440.1]
GT51 (3): C5O12_01220 [QHV20381.1]; C5O12_07030 [QHV21406.1]; C5O12_11465 [QHV22199.1]
GT101 (1): C5O12_11240 [QHV22158.1]
GT119 (1): C5O12_03810 [QHV20844.1]
GTnc (6): C5O12_03615 [QHV20810.1]; C5O12_04375 [QHV20943.1]; C5O12_06430 [QHV21300.1]; C5O12_03620 [QHV20811.1]; C5O12_04215 [QHV20913.1]; C5O12_11265 [QHV22163.1]
PL38 (1): C5O12_04460 [QHV20956.1]
CE4 (1): C5O12_08195 [QHV21617.1]
CE9 (1): C5O12_05405 (NagA) [QHV21123.1]
CE11 (1): C5O12_10335 [QHV21998.1]
CE20 (1): C5O12_02665 [QHV20639.1]
CBM32+GH123 (1): C5O12_04585 [QHV20979.1]
CBM50 (1): C5O12_04665 [QHV20993.1]
CBM51 (1): C5O12_07860 [QHV21556.1]
CBM51+GH110 (1): C5O12_02800 [QHV20665.1]